D-alanine biosynthesis in Sedimenticola thiotaurini

Class: Amino-acid biosynthesis. Proteins placed by automatic annotation (unreviewed entries).

Sub-pathway: D-alanine from L-alanine
Step 1 of 1: alanine racemase (EC 5.1.1.1). Genes: alr (AAY24_03275, A0A0F7JXK6)
  L-alanine = D-alanine [RHEA:20249]
